Organism: Arabidopsis thaliana
Source: MapMan bin assignment (PLAZA 5.0)

Genes assigned to this bin (1):
- TZP (zinc knuckle (CCHC-type) family protein)

MapMan bin: Multi-process regulation > circadian clock system > morning element regulation > repression factor (TZP)
Identifier: 27.1.5.4
Parent bin: Multi-process regulation > circadian clock system > morning element regulation
